Organism: Brassica rapa
Source: MapMan bin assignment (PLAZA 5.0)

Genes assigned to this bin (2):
- BraA06t23701Z
- BraA09t41954Z

MapMan bin: Protein biosynthesis > organelle machinery > mitochondrial ribosome > large ribosomal subunit proteome > component mtRPL29
Identifier: 17.7.1.1.26
Parent bin: Protein biosynthesis > organelle machinery > mitochondrial ribosome > large ribosomal subunit proteome
